MapMan bin: Vesicle trafficking > post-Golgi trafficking > coat protein recruiting > ARF-GTPase activation
Species: Zoysia japonica ssp. nagirizaki
Database: MapMan bin assignment (PLAZA 5.0)
Identifier: 22.3.2.3
Parent bin: Vesicle trafficking > post-Golgi trafficking > coat protein recruiting
Child terms with annotated genes: Vesicle trafficking > post-Golgi trafficking > coat protein recruiting > ARF-GTPase activation > class I ARF-GAP protein (1); Vesicle trafficking > post-Golgi trafficking > coat protein recruiting > ARF-GTPase activation > class II ARF-GAP protein (6); Vesicle trafficking > post-Golgi trafficking > coat protein recruiting > ARF-GTPase activation > class III ARF-GAP protein (2); Vesicle trafficking > post-Golgi trafficking > coat protein recruiting > ARF-GTPase activation > class IV ARF-GAP protein (1)

Vesicle trafficking > post-Golgi trafficking > coat protein recruiting > ARF-GTPase activation > class I ARF-GAP protein (1):
- Zjn_sc00018.1.g00850.1.am.mkhc

Vesicle trafficking > post-Golgi trafficking > coat protein recruiting > ARF-GTPase activation > class II ARF-GAP protein (6):
- Zjn_sc00001.1.g06690.1.sm.mkhc
- Zjn_sc00013.1.g10350.1.sm.mkhc
- Zjn_sc00014.1.g10270.1.sm.mkhc
- Zjn_sc00059.1.g01270.1.sm.mkhc
- Zjn_sc00064.1.g00220.1.sm.mkhc
- Zjn_sc01057.1.g00010.1.am.mkhc

Vesicle trafficking > post-Golgi trafficking > coat protein recruiting > ARF-GTPase activation > class III ARF-GAP protein (2):
- Zjn_sc00007.1.g06420.1.es.mkhc
- Zjn_sc00086.1.g01770.1.am.mkhc

Vesicle trafficking > post-Golgi trafficking > coat protein recruiting > ARF-GTPase activation > class IV ARF-GAP protein (1):
- Zjn_sc00009.1.g08820.1.sm.mkhc
